One subsystem of AGORA2 Corynebacterium phoceense DSM 100570, a genome-scale metabolic model of Corynebacterium phoceense DSM 100570, version 2.01: 6 reactions and 6 genes.

1. b-galactosidase, EC 3.2.1.23
   H2O + Lactose -> D-Galactose + D-glucose  (cytosol)

2. Galactokinase, EC 2.7.1.6
   ATP + D-Galactose -> ADP + D-galactopyranose 1-phosphate + H+  (cytosol)
   Genes: BN9444_RS11350 or galK [BN9444_RS12410]

3. Galactose-1-Phosphate Uridylyltransferase, EC 2.7.7.10, 2.7.7.64
   D-galactopyranose 1-phosphate + H+ + UTP <-> Diphosphate + UDP-D-galactose(2-)  (cytosol)
   Genes: galT [BN9444_RS12415]

4. UDPglucose 4-Epimerase, EC 5.1.3.2
   UDPglucose <-> UDP-D-galactose(2-)  (cytosol)
   Genes: galE [BN9444_RS09840] or BN9444_RS11695

5. UDPglucose-Hexose-1-Phosphate Uridylyltransferase, EC 2.7.7.12
   D-galactopyranose 1-phosphate + UDPglucose <-> D-Glucose 1-phosphate + UDP-D-galactose(2-)  (cytosol)
   Genes: galT [BN9444_RS12415]

6. UTP-Glucose-1-Phosphate Uridylyltransferase, EC 2.7.7.9
   D-Glucose 1-phosphate + H+ + UTP <-> Diphosphate + UDPglucose  (cytosol)
   Genes: BN9444_RS05310

Subsystem: Galactose metabolism